A KEGG organism pathway
Organism: Ipomoea nil (Japanese morning glory) (Eukaryotes > Plants > Eudicots > Morning-glory family)
Derived from the reference map by orthology, which does not show that the pathway is active here.

[Reaction sequence 1 (genes listed for only part of it)]
1) Keratan sulfate => (Gal)2 (GlcNAc)2 (S)3. Reaction R07805. No gene is listed for this step.
2) (Gal)2 (GlcNAc)2 (S)3 => (Gal)2 (GlcNAc)2 (S)2. Reaction R07806. No gene is listed for this step.
3) (Gal)2 (GlcNAc)2 (S)2 => (Gal)1 (GlcNAc)2 (S)2. G01977 + H2O <=> G13073 + D-Galactose (R07807, EC 3.2.1.23). Catalysed by beta-galactosidase: 109187974.
4) (Gal)1 (GlcNAc)2 (S)2 => (Gal)1 (GlcNAc)2 (S)1. Reaction R07808. No gene is listed for this step.
5) (Gal)1 (GlcNAc)2 (S)1 => (Gal)1 (GlcNAc)1 (S)1. G13074 + H2O <=> G01391 + N-Acetyl-D-glucosamine (R07809, EC 3.2.1.52). Catalysed by hexosaminidase: 109149262, 109148097, 109181825.
Alternative to steps 4-5: (Gal)1 (GlcNAc)2 (S)2 => (Gal)1 (GlcNAc)1 (S)1. G13073 + H2O <=> G01391 + N-Acetyl-D-glucosamine 6-sulfate (R07810, EC 3.2.1.52). Catalysed by hexosaminidase: 109149262, 109148097, 109181825.

[Further reactions]
Heparan sulfate <=> (GlcA)2 (GlcN)1 (GlcNAc)1 (LIdoA)1 (S)4. Heparan sulfate + H2O <=> Heparan sulfate + G13034 (R07811, EC 3.2.1.166). Catalysed by heparanase: 109193594, 109162793, 109164147, 109178730, 109166262.
(GlcA)2 (GlcN)1 (GlcNAc)1 (S)2 => (GlcA)2 (GlcNAc)2 (S)2. Acetyl-CoA + G13037 <=> CoA + G13038 (R07815, EC 2.3.1.78). Catalysed by heparan-alpha-glucosaminide N-acetyltransferase: 109165840, 109181967, 109159917, 109163496, 109183744.
(GlcA)2 (GlcNAc)2 (S)2 => (GlcA)2 (GlcNAc)1 (S)2. G13038 + H2O <=> G13039 + N-Acetyl-D-glucosamine (R07816, EC 3.2.1.50). Catalysed by alpha-N-acetylglucosaminidase: 109147795, 109150854.

Name of this pathway: Glycosaminoglycan degradation - Ipomoea nil (Japanese morning glory)
KEGG pathway ini00531
Class: Metabolism > Glycan biosynthesis and metabolism
